A KEGG organism pathway
Organism: Brevundimonas albigilva (Prokaryotes > Bacteria > Alphaproteobacteria > Brevundimonas)
Projected from a reference pathway through KEGG orthologs, so not all of it need apply to this organism.

Reactions:
  Propenoyl-CoA <=> 3-Hydroxypropionyl-CoA. 3-Hydroxypropionyl-CoA <=> Propenoyl-CoA + H2O (R03045, EC 4.2.1.17). Catalysed by 3-hydroxyacyl-CoA dehydrogenase / enoyl-CoA hydratase / 3-hydroxybutyryl-CoA epimerase: M8231_12735.
  3-Oxopropanoate => Acetyl-CoA. 3-Oxopropanoate + CoA + NAD+ <=> Acetyl-CoA + CO2 + NADH + H+ (R00705, EC 1.2.1.18, 1.2.1.27). Catalysed by malonate-semialdehyde dehydrogenase (acetylating) / methylmalonate-semialdehyde dehydrogenase: M8231_03210, M8231_13095.
  3-Oxopropanoate => Acetyl-CoA. 3-Oxopropanoate + CoA + NADP+ <=> Acetyl-CoA + CO2 + NADPH + H+ (R00706, EC 1.2.1.18). Catalysed by malonate-semialdehyde dehydrogenase (acetylating) / methylmalonate-semialdehyde dehydrogenase: M8231_03210, M8231_13095.
  beta-Alanine => Pantothenate. ATP + (R)-Pantoate + beta-Alanine <=> AMP + Diphosphate + Pantothenate (R02473, EC 6.3.2.1). Catalysed by pantoate--beta-alanine ligase: panC (M8231_06285).
  L-Aspartate => beta-Alanine. L-Aspartate <=> beta-Alanine + CO2 (R00489, EC 4.1.1.11). Catalysed by aspartate 1-decarboxylase: M8231_11400.

Name of this pathway: beta-Alanine metabolism - Brevundimonas albigilva
KEGG pathway balb00410
Class: Metabolism > Metabolism of other amino acids
